# Protein modification > targeting peptide maturation > endomembrane system > SPC endoplasmic signal peptidase complex > catalytic component SEC11

Organism: Physcomitrium patens
Source: MapMan bin assignment (PLAZA 5.0)

Genes assigned to this bin (2):
- LOC112288063 (uncharacterized LOC112288063)
- Pp3c14_17270

Identifier: 18.11.1.1.1
Parent bin: Protein modification > targeting peptide maturation > endomembrane system > SPC endoplasmic signal peptidase complex
